MOGS: predicted functional interactions
Reactome functional interaction network. Organism: Homo sapiens.

- MOGS has a predicted functional interaction (classifier score) with ALG14 (0.90), EDEM3 (0.91), MAN1A1 (0.94), MAN1B1 (0.91), RPN2 (0.92).